Adenosylcobalamin biosynthesis in Streptosporangium album

Class: Cofactor biosynthesis. Proteins placed by automatic annotation (unreviewed entries).

Sub-pathway: cob(II)yrinate a,c-diamide from precorrin-2 (aerobic route)
Step 9 of 10: hydrogenobyrinic acid a,c-diamide synthase (glutamine-hydrolyzing) (EC 6.3.5.9). Genes: cobB (FHR32_006472, A0A7W7S324)
  hydrogenobyrinate + 2 L-glutamine + 2 ATP + 2 H2O = hydrogenobyrinate a,c-diamide + 2 L-glutamate + 2 ADP + 2 phosphate + 2 H(+) [RHEA:12544]

Sub-pathway: cob(II)yrinate a,c-diamide from sirohydrochlorin (anaerobic route)
Step 6 of 10: cobalt-precorrin-5B (C(1))-methyltransferase (EC 2.1.1.195). Genes: cbiD (FHR32_007556, A0A7W7WDI5)
  Co-precorrin-5B + S-adenosyl-L-methionine = Co-precorrin-6A + S-adenosyl-L-homocysteine [RHEA:26285]

Sub-pathway: adenosylcobalamin from cob(II)yrinate a,c-diamide
Step 2 of 7: corrinoid adenosyltransferase (EC 2.5.1.17). Genes: FHR32_004517 (A0A7W7WA95)
  2 cob(II)yrinate a,c diamide + reduced [electron-transfer flavoprotein] + 2 ATP = 2 adenosylcob(III)yrinate a,c-diamide + 2 triphosphate + oxidized [electron-transfer flavoprotein] + 3 H(+) [RHEA:11528]
  2 cob(II)alamin + reduced [electron-transfer flavoprotein] + 2 ATP = 2 adenosylcob(III)alamin + 2 triphosphate + oxidized [electron-transfer flavoprotein] + 3 H(+) [RHEA:28671]
Step 5 of 7: adenosylcobinamide-phosphate guanylyltransferase (EC 2.7.7.62); adenosylcobinamide kinase (EC 2.7.1.156). Genes: FHR32_005638 (A0A7W7S1K7)
  adenosylcob(III)inamide phosphate + GTP + H(+) = adenosylcob(III)inamide-GDP + diphosphate [RHEA:22712]
  adenosylcob(III)inamide + GTP = adenosylcob(III)inamide phosphate + GDP + H(+) [RHEA:15765]
  adenosylcob(III)inamide + ATP = adenosylcob(III)inamide phosphate + ADP + H(+) [RHEA:15769]
Step 7 of 7: adenosylcobinamide-GDP ribazoletransferase (EC 2.7.8.26). Genes: cobS (FHR32_005637, A0A7W7RZS0)
  alpha-ribazole + adenosylcob(III)inamide-GDP = adenosylcob(III)alamin + GMP + H(+) [RHEA:16049]
  alpha-ribazole 5'-phosphate + adenosylcob(III)inamide-GDP = adenosylcob(III)alamin 5'-phosphate + GMP + H(+) [RHEA:23560]

Not placed at a step:
Other members. Genes: cobD (FHR32_000803, A0A7W7RQW7), FHR32_007559 (A0A7W7S3C1), FHR32_007558 (A0A7W7S3C8), FHR32_007557 (A0A7W7S3T5), cobQ (FHR32_000801, A0A7W7W769), FHR32_007555 (A0A7W7WE75), FHR32_007554 (A0A7W7WE98)
